# Chromatin organisation > nucleosome remodeling > SWR1 chromatin remodeling complex > component SWC6

Organism: Arabidopsis thaliana
Source: MapMan bin assignment (PLAZA 5.0)

Genes assigned to this bin (1):
- SEF (HIT-type Zinc finger family protein)

Identifier: 12.4.4.3
Parent bin: Chromatin organisation > nucleosome remodeling > SWR1 chromatin remodeling complex
